Phenylpropanoid biosynthesis in Cuscuta australis

Class: Aromatic compound metabolism. Proteins placed by automatic annotation (unreviewed entries).

Other members. Genes: DM860_015186 (A0A328CZC7), DM860_003792 (A0A328DLX9), DM860_014489 (A0A328DXR8)
